Oxidative phosphorylation in Novosphingobium silvae

Class: Energy metabolism. Proteins placed by automatic annotation (unreviewed entries).

Member: cytochrome-c oxidase (EC 7.1.1.9). Genes: ctaD (GR702_13915, A0A7X4K8Z5), ccoN (GR702_18060, A0A7X4K936)
  4 Fe(II)-[cytochrome c] + O2 + 8 H(+)(in) = 4 Fe(III)-[cytochrome c] + 2 H2O + 4 H(+)(out) [RHEA:11436]
Other members. Genes: ccoP (GR702_18075, A0A7X4K8X6)
